Coenzyme A biosynthesis in Acanthopleuribacter pedis

Class: Cofactor biosynthesis. Proteins placed by automatic annotation (unreviewed entries).

Sub-pathway: CoA from (R)-pantothenate
Step 1 of 5: pantothenate kinase (EC 2.7.1.33). Genes: coaX (J3U88_25065, A0A8J7QCV2)
  (R)-pantothenate + ATP = (R)-4'-phosphopantothenate + ADP + H(+) [RHEA:16373]
Step 3 of 5: phosphopantothenoylcysteine decarboxylase (EC 4.1.1.36); phosphopantothenate--cysteine ligase (CTP) (EC 6.3.2.5). Genes: coaBC (J3U88_01570, A0A8J7U1X5)
  N-[(R)-4-phosphopantothenoyl]-L-cysteine + H(+) = (R)-4'-phosphopantetheine + CO2 [RHEA:16793]
  (R)-4'-phosphopantothenate + L-cysteine + CTP = N-[(R)-4-phosphopantothenoyl]-L-cysteine + CMP + diphosphate + H(+) [RHEA:19397]
Step 4 of 5: pantetheine-phosphate adenylyltransferase (EC 2.7.7.3). Genes: coaD (J3U88_14925, A0A8J7Q8P4)
  (R)-4'-phosphopantetheine + ATP + H(+) = 3'-dephospho-CoA + diphosphate [RHEA:19801]
Step 5 of 5: dephospho-CoA kinase (EC 2.7.1.24). Genes: coaE (J3U88_26485, A0A8J7U5T5)
  3'-dephospho-CoA + ATP = ADP + CoA + H(+) [RHEA:18245]
